RNA processing > pre-RNA splicing > U12-type-intron-specific minor spliceosome > U11 small nuclear ribonucleoprotein particle (snRNP) > protein factor (U11-59K)
Manihot esculenta, MapMan bin assignment (MapMan store resource 540)

Identifier: 16.1.2.1.3
Parent bin: RNA processing > pre-RNA splicing > U12-type-intron-specific minor spliceosome > U11 small nuclear ribonucleoprotein particle (snRNP)

Genes assigned to this bin (1):
- LOC110615033 (U11/U12 small nuclear ribonucleoprotein 59 kDa protein)
